A KEGG organism pathway
Organism: Marinobacter nanhaiticus (Prokaryotes > Bacteria > other Gammaproteobacteria > Marinobacter)
Genes are placed on KEGG's reference pathway by orthology. The organism may not use every step.
Only part of this genome's gene assignments is listed here.

## Reaction sequence 1
1) Acetyl-[acyl-carrier protein] + Malonyl-[acyl-carrier protein] => Acetoacetyl-[acp]. Acetyl-[acyl-carrier protein] + Malonyl-[acyl-carrier protein] <=> Acetoacetyl-[acp] + CO2 + Acyl-carrier protein (R04355, EC 2.3.1.179, 2.3.1.41). Catalysed by 3-oxoacyl-[acyl-carrier-protein] synthase I: fabB_1 (RE428_36220), fabB_2 (RE428_37740); 3-oxoacyl-[acyl-carrier-protein] synthase II: fabF (RE428_20020).
2) Acetoacetyl-[acp] <=> (3R)-3-Hydroxybutanoyl-[acyl-carrier protein]. (3R)-3-Hydroxybutanoyl-[acyl-carrier protein] + NADP+ <=> Acetoacetyl-[acp] + NADPH + H+ (R04533, EC 1.1.1.100). Catalysed by 3-oxoacyl-[acyl-carrier protein] reductase: RE428_30380.
3) (3R)-3-Hydroxybutanoyl-[acyl-carrier protein] <=> But-2-enoyl-[acyl-carrier protein]. (3R)-3-Hydroxybutanoyl-[acyl-carrier protein] <=> But-2-enoyl-[acyl-carrier protein] + H2O (R04428, EC 4.2.1.59). Catalysed by 3-hydroxyacyl-[acyl-carrier protein] dehydratase / trans-2-decenoyl-[acyl-carrier protein] isomerase: fabA (RE428_37750); 3-hydroxyacyl-[acyl-carrier-protein] dehydratase: fabZ (RE428_18320).
4) But-2-enoyl-[acyl-carrier protein] <=> Butyryl-[acp]. Butyryl-[acp] + NAD+ <=> But-2-enoyl-[acyl-carrier protein] + NADH + H+ (R04429, EC 1.3.1.9). Catalysed by enoyl-[acyl-carrier protein] reductase I: fabI (RE428_26070). Alternatively: Butyryl-[acp] + NADP+ <=> But-2-enoyl-[acyl-carrier protein] + NADPH + H+ (R04430, EC 1.3.1.10). Catalysed by enoyl-[acyl-carrier protein] reductase I: fabI.
5) Butyryl-[acp] + Malonyl-[acyl-carrier protein] => 3-Oxohexanoyl-[acp]. Butyryl-[acp] + Malonyl-[acyl-carrier protein] <=> 3-Oxohexanoyl-[acp] + CO2 + Acyl-carrier protein (R04952, EC 2.3.1.179, 2.3.1.41). Catalysed by 3-oxoacyl-[acyl-carrier-protein] synthase I: fabB_1, fabB_2; 3-oxoacyl-[acyl-carrier-protein] synthase II: fabF.
6) 3-Oxohexanoyl-[acp] <=> (3R)-3-Hydroxyhexanoyl-[acyl-carrier protein]. (3R)-3-Hydroxyhexanoyl-[acyl-carrier protein] + NADP+ <=> 3-Oxohexanoyl-[acp] + NADPH + H+ (R04953, EC 1.1.1.100). Catalysed by 3-oxoacyl-[acyl-carrier protein] reductase: RE428_30380.
7) (3R)-3-Hydroxyhexanoyl-[acyl-carrier protein] <=> trans-Hex-2-enoyl-[acp]. (3R)-3-Hydroxyhexanoyl-[acyl-carrier protein] <=> trans-Hex-2-enoyl-[acp] + H2O (R04954, EC 4.2.1.59). Catalysed by 3-hydroxyacyl-[acyl-carrier protein] dehydratase / trans-2-decenoyl-[acyl-carrier protein] isomerase: fabA; 3-hydroxyacyl-[acyl-carrier-protein] dehydratase: fabZ.
8) trans-Hex-2-enoyl-[acp] <=> Hexanoyl-[acp]. Hexanoyl-[acp] + NAD+ <=> trans-Hex-2-enoyl-[acp] + NADH + H+ (R04955, EC 1.3.1.9). Catalysed by enoyl-[acyl-carrier protein] reductase I: fabI. Alternatively: Hexanoyl-[acp] + NADP+ <=> trans-Hex-2-enoyl-[acp] + NADPH + H+ (R04956, EC 1.3.1.10). Catalysed by enoyl-[acyl-carrier protein] reductase I: fabI.
9) Hexanoyl-[acp] + Malonyl-[acyl-carrier protein] => 3-Oxooctanoyl-[acp]. Hexanoyl-[acp] + Malonyl-[acyl-carrier protein] <=> 3-Oxooctanoyl-[acp] + CO2 + Acyl-carrier protein (R04957, EC 2.3.1.179, 2.3.1.41). Catalysed by 3-oxoacyl-[acyl-carrier-protein] synthase I: fabB_1, fabB_2; 3-oxoacyl-[acyl-carrier-protein] synthase II: fabF.
10) 3-Oxooctanoyl-[acp] <=> (3R)-3-Hydroxyoctanoyl-[acyl-carrier protein]. (3R)-3-Hydroxyoctanoyl-[acyl-carrier protein] + NADP+ <=> 3-Oxooctanoyl-[acp] + NADPH + H+ (R04536, EC 1.1.1.100). Catalysed by 3-oxoacyl-[acyl-carrier protein] reductase: RE428_30380.
11) (3R)-3-Hydroxyoctanoyl-[acyl-carrier protein] <=> trans-Oct-2-enoyl-[acp]. (3R)-3-Hydroxyoctanoyl-[acyl-carrier protein] <=> trans-Oct-2-enoyl-[acp] + H2O (R04537, EC 4.2.1.59). Catalysed by 3-hydroxyacyl-[acyl-carrier protein] dehydratase / trans-2-decenoyl-[acyl-carrier protein] isomerase: fabA; 3-hydroxyacyl-[acyl-carrier-protein] dehydratase: fabZ.
12) trans-Oct-2-enoyl-[acp] <=> Octanoyl-[acp]. Octanoyl-[acp] + NAD+ <=> trans-Oct-2-enoyl-[acp] + NADH + H+ (R04958, EC 1.3.1.9). Catalysed by enoyl-[acyl-carrier protein] reductase I: fabI. Alternatively: Octanoyl-[acp] + NADP+ <=> trans-Oct-2-enoyl-[acp] + NADPH + H+ (R04959, EC 1.3.1.10). Catalysed by enoyl-[acyl-carrier protein] reductase I: fabI.
13) Octanoyl-[acp] + Malonyl-[acyl-carrier protein] => 3-Oxodecanoyl-[acp]. Octanoyl-[acp] + Malonyl-[acyl-carrier protein] <=> 3-Oxodecanoyl-[acp] + CO2 + Acyl-carrier protein (R04960, EC 2.3.1.179, 2.3.1.41). Catalysed by 3-oxoacyl-[acyl-carrier-protein] synthase I: fabB_1, fabB_2; 3-oxoacyl-[acyl-carrier-protein] synthase II: fabF.
14) 3-Oxodecanoyl-[acp] <=> (3R)-3-Hydroxydecanoyl-[acyl-carrier protein]. (3R)-3-Hydroxydecanoyl-[acyl-carrier protein] + NADP+ <=> 3-Oxodecanoyl-[acp] + NADPH (R04534, EC 1.1.1.100). Catalysed by 3-oxoacyl-[acyl-carrier protein] reductase: RE428_30380.
15) (3R)-3-Hydroxydecanoyl-[acyl-carrier protein] <=> trans-Dec-2-enoyl-[acp]. (3R)-3-Hydroxydecanoyl-[acyl-carrier protein] <=> trans-Dec-2-enoyl-[acp] + H2O (R04535, EC 4.2.1.59). Catalysed by 3-hydroxyacyl-[acyl-carrier protein] dehydratase / trans-2-decenoyl-[acyl-carrier protein] isomerase: fabA; 3-hydroxyacyl-[acyl-carrier-protein] dehydratase: fabZ.
16) trans-Dec-2-enoyl-[acp] <=> Decanoyl-[acp]. Decanoyl-[acp] + NAD+ <=> trans-Dec-2-enoyl-[acp] + NADH + H+ (R04961, EC 1.3.1.9). Catalysed by enoyl-[acyl-carrier protein] reductase I: fabI. Alternatively: Decanoyl-[acp] + NADP+ <=> trans-Dec-2-enoyl-[acp] + NADPH + H+ (R04962, EC 1.3.1.10). Catalysed by enoyl-[acyl-carrier protein] reductase I: fabI.
17) Decanoyl-[acp] + Malonyl-[acyl-carrier protein] => 3-Oxododecanoyl-[acp]. Decanoyl-[acp] + Malonyl-[acyl-carrier protein] <=> 3-Oxododecanoyl-[acp] + CO2 + Acyl-carrier protein (R04963, EC 2.3.1.179, 2.3.1.41). Catalysed by 3-oxoacyl-[acyl-carrier-protein] synthase I: fabB_1, fabB_2; 3-oxoacyl-[acyl-carrier-protein] synthase II: fabF.
18) 3-Oxododecanoyl-[acp] <=> (3R)-3-Hydroxydodecanoyl-[acyl-carrier protein]. (3R)-3-Hydroxydodecanoyl-[acyl-carrier protein] + NADP+ <=> 3-Oxododecanoyl-[acp] + NADPH + H+ (R04964, EC 1.1.1.100). Catalysed by 3-oxoacyl-[acyl-carrier protein] reductase: RE428_30380.
19) (3R)-3-Hydroxydodecanoyl-[acyl-carrier protein] <=> trans-Dodec-2-enoyl-[acp]. (3R)-3-Hydroxydodecanoyl-[acyl-carrier protein] <=> trans-Dodec-2-enoyl-[acp] + H2O (R04965, EC 4.2.1.59). Catalysed by 3-hydroxyacyl-[acyl-carrier protein] dehydratase / trans-2-decenoyl-[acyl-carrier protein] isomerase: fabA; 3-hydroxyacyl-[acyl-carrier-protein] dehydratase: fabZ.
20) trans-Dodec-2-enoyl-[acp] <=> Dodecanoyl-[acyl-carrier protein]. Dodecanoyl-[acyl-carrier protein] + NAD+ <=> trans-Dodec-2-enoyl-[acp] + NADH + H+ (R04724, EC 1.3.1.9). Catalysed by enoyl-[acyl-carrier protein] reductase I: fabI. Alternatively: Dodecanoyl-[acyl-carrier protein] + NADP+ <=> trans-Dodec-2-enoyl-[acp] + NADPH + H+ (R04725, EC 1.3.1.10). Catalysed by enoyl-[acyl-carrier protein] reductase I: fabI.
21) Dodecanoyl-[acyl-carrier protein] + Malonyl-[acyl-carrier protein] => 3-Oxotetradecanoyl-[acp]. Dodecanoyl-[acyl-carrier protein] + Malonyl-[acyl-carrier protein] <=> 3-Oxotetradecanoyl-[acp] + CO2 + Acyl-carrier protein (R04726, EC 2.3.1.179, 2.3.1.41). Catalysed by 3-oxoacyl-[acyl-carrier-protein] synthase I: fabB_1, fabB_2; 3-oxoacyl-[acyl-carrier-protein] synthase II: fabF.
22) 3-Oxotetradecanoyl-[acp] <=> (3R)-3-Hydroxytetradecanoyl-[acyl-carrier protein]. (3R)-3-Hydroxytetradecanoyl-[acyl-carrier protein] + NADP+ <=> 3-Oxotetradecanoyl-[acp] + NADPH + H+ (R04566, EC 1.1.1.100). Catalysed by 3-oxoacyl-[acyl-carrier protein] reductase: RE428_30380.
23) (3R)-3-Hydroxytetradecanoyl-[acyl-carrier protein] <=> trans-Tetradec-2-enoyl-[acp]. (3R)-3-Hydroxytetradecanoyl-[acyl-carrier protein] <=> trans-Tetradec-2-enoyl-[acp] + H2O (R04568, EC 4.2.1.59). Catalysed by 3-hydroxyacyl-[acyl-carrier protein] dehydratase / trans-2-decenoyl-[acyl-carrier protein] isomerase: fabA; 3-hydroxyacyl-[acyl-carrier-protein] dehydratase: fabZ.
24) trans-Tetradec-2-enoyl-[acp] <=> Tetradecanoyl-[acp]. Tetradecanoyl-[acp] + NAD+ <=> trans-Tetradec-2-enoyl-[acp] + NADH + H+ (R04966, EC 1.3.1.9). Catalysed by enoyl-[acyl-carrier protein] reductase I: fabI. Alternatively: Tetradecanoyl-[acp] + NADP+ <=> trans-Tetradec-2-enoyl-[acp] + NADPH + H+ (R04967, EC 1.3.1.10). Catalysed by enoyl-[acyl-carrier protein] reductase I: fabI.
25) Tetradecanoyl-[acp] + Malonyl-[acyl-carrier protein] => 3-Oxohexadecanoyl-[acp]. Tetradecanoyl-[acp] + Malonyl-[acyl-carrier protein] <=> 3-Oxohexadecanoyl-[acp] + CO2 + Acyl-carrier protein (R04968, EC 2.3.1.179, 2.3.1.41). Catalysed by 3-oxoacyl-[acyl-carrier-protein] synthase I: fabB_1, fabB_2; 3-oxoacyl-[acyl-carrier-protein] synthase II: fabF.
26) 3-Oxohexadecanoyl-[acp] <=> (3R)-3-Hydroxypalmitoyl-[acyl-carrier protein]. (3R)-3-Hydroxypalmitoyl-[acyl-carrier protein] + NADP+ <=> 3-Oxohexadecanoyl-[acp] + NADPH + H+ (R04543, EC 1.1.1.100). Catalysed by 3-oxoacyl-[acyl-carrier protein] reductase: RE428_30380.
27) (3R)-3-Hydroxypalmitoyl-[acyl-carrier protein] <=> trans-Hexadec-2-enoyl-[acp]. (3R)-3-Hydroxypalmitoyl-[acyl-carrier protein] <=> trans-Hexadec-2-enoyl-[acp] + H2O (R04544, EC 4.2.1.59). Catalysed by 3-hydroxyacyl-[acyl-carrier protein] dehydratase / trans-2-decenoyl-[acyl-carrier protein] isomerase: fabA; 3-hydroxyacyl-[acyl-carrier-protein] dehydratase: fabZ.
28) trans-Hexadec-2-enoyl-[acp] <=> Hexadecanoyl-[acp]. Hexadecanoyl-[acp] + NAD+ <=> trans-Hexadec-2-enoyl-[acp] + NADH + H+ (R04969, EC 1.3.1.9). Catalysed by enoyl-[acyl-carrier protein] reductase I: fabI. Alternatively: Hexadecanoyl-[acp] + NADP+ <=> trans-Hexadec-2-enoyl-[acp] + NADPH + H+ (R04970, EC 1.3.1.10). Catalysed by enoyl-[acyl-carrier protein] reductase I: fabI.

## Further reactions
  Acetyl-CoA <=> Malonyl-CoA. ATP + Acetyl-CoA + HCO3- <=> ADP + Orthophosphate + Malonyl-CoA (R00742, EC 6.4.1.2). Catalysed by acetyl-CoA carboxylase, biotin carboxylase subunit: accC (RE428_43360); acetyl-CoA carboxylase carboxyl transferase subunit beta: accD (RE428_26220); acetyl-CoA carboxylase biotin carboxyl carrier protein: accB (RE428_43350).
  Malonyl-CoA => Malonyl-[acyl-carrier protein]. Malonyl-CoA + Acyl-carrier protein <=> CoA + Malonyl-[acyl-carrier protein] (R01626, EC 2.3.1.39). Catalysed by [acyl-carrier-protein] S-malonyltransferase: fabD (RE428_19990).
  Acyl-[acyl-carrier protein] + Malonyl-[acyl-carrier protein] => 3-Oxoacyl-[acyl-carrier protein]. Acyl-[acyl-carrier protein] + Malonyl-[acyl-carrier protein] <=> 3-Oxoacyl-[acyl-carrier protein] + CO2 + Acyl-carrier protein (R02768, EC 2.3.1.179, 2.3.1.41). Catalysed by 3-oxoacyl-[acyl-carrier-protein] synthase I: fabB_1, fabB_2; 3-oxoacyl-[acyl-carrier-protein] synthase II: fabF.
  3-Oxoacyl-[acyl-carrier protein] <=> (3R)-3-Hydroxyacyl-[acyl-carrier protein]. (3R)-3-Hydroxyacyl-[acyl-carrier protein] + NADP+ <=> 3-Oxoacyl-[acyl-carrier protein] + NADPH + H+ (R02767, EC 1.1.1.100). Catalysed by 3-oxoacyl-[acyl-carrier protein] reductase: RE428_30380.
  (3R)-3-Hydroxyacyl-[acyl-carrier protein] <=> trans-2,3-Dehydroacyl-[acyl-carrier protein]. (3R)-3-Hydroxyacyl-[acyl-carrier protein] <=> trans-2,3-Dehydroacyl-[acyl-carrier protein] + H2O (R10208, EC 4.2.1.59). Catalysed by 3-hydroxyacyl-[acyl-carrier protein] dehydratase / trans-2-decenoyl-[acyl-carrier protein] isomerase: fabA; 3-hydroxyacyl-[acyl-carrier-protein] dehydratase: fabZ.
  trans-2,3-Dehydroacyl-[acyl-carrier protein] <=> Acyl-[acyl-carrier protein]. Acyl-[acyl-carrier protein] + NAD+ <=> trans-2,3-Dehydroacyl-[acyl-carrier protein] + NADH + H+ (R01403, EC 1.3.1.9). Catalysed by enoyl-[acyl-carrier protein] reductase I: fabI.
  trans-2,3-Dehydroacyl-[acyl-carrier protein] <=> Acyl-[acyl-carrier protein]. Acyl-[acyl-carrier protein] + NADP+ <=> trans-2,3-Dehydroacyl-[acyl-carrier protein] + NADPH + H+ (R01404, EC 1.3.1.10). Catalysed by enoyl-[acyl-carrier protein] reductase I: fabI.
  Hexadecanoyl-[acp] + Malonyl-[acyl-carrier protein] => 3-Oxostearoyl-[acp]. Hexadecanoyl-[acp] + Malonyl-[acyl-carrier protein] <=> 3-Oxostearoyl-[acp] + Acyl-carrier protein + CO2 (R07762, EC 2.3.1.179, 2.3.1.41). Catalysed by 3-oxoacyl-[acyl-carrier-protein] synthase I: fabB_1, fabB_2; 3-oxoacyl-[acyl-carrier-protein] synthase II: fabF.
  3-Oxostearoyl-[acp] <=> (3R)-3-Hydroxyoctadecanoyl-[acyl-carrier protein]. 3-Oxostearoyl-[acp] + NADPH + H+ <=> (3R)-3-Hydroxyoctadecanoyl-[acyl-carrier protein] + NADP+ (R07763, EC 1.1.1.100). Catalysed by 3-oxoacyl-[acyl-carrier protein] reductase: RE428_30380.
  (3R)-3-Hydroxyoctadecanoyl-[acyl-carrier protein] <=> (2E)-Octadecenoyl-[acp]. (3R)-3-Hydroxyoctadecanoyl-[acyl-carrier protein] <=> (2E)-Octadecenoyl-[acp] + H2O (R07764, EC 2.3.1.-, 4.2.1.-). Catalysed by 3-hydroxyacyl-[acyl-carrier-protein] dehydratase: fabZ.
  (2E)-Octadecenoyl-[acp] <=> Octadecanoyl-[acyl-carrier protein]. (2E)-Octadecenoyl-[acp] + NADH + H+ <=> Octadecanoyl-[acyl-carrier protein] + NAD+ (R07765, EC 1.3.1.9). Catalysed by enoyl-[acyl-carrier protein] reductase I: fabI.
  trans-Dec-2-enoyl-[acp] <=> cis-Dec-3-enoyl-[acp] (R07639, EC 5.3.3.14). Catalysed by 3-hydroxyacyl-[acyl-carrier protein] dehydratase / trans-2-decenoyl-[acyl-carrier protein] isomerase: fabA.

The pathway described above: Fatty acid biosynthesis - Marinobacter nanhaiticus
KEGG pathway mnk00061
Class: Metabolism > Lipid metabolism

## Modules complete in this genome
  Fatty acid biosynthesis, elongation (M00083)
